2447885.3 (emmamglass/ProbioticsAndWomensHealth): Fluorobenzoate degradation
Organism: Bacteroides faecalis
3 reactions and 6 genes.
The model file names no subsystems; reactions are grouped by the subsystem or pathway that their identifiers have in BiGG, VMH, KEGG or MetaCyc, so a group may be only a fragment of its pathway.
The model names genes by KEGG entries, such as dpg:DESPIGER_0862. These are probably homologs, not this organism's own genes.

- 5-Fluoromuconolactone + H2O <=> F- + 2 H+ + Maleylacetate in the cytosol. 5-fluoromuconolactone lactonohydrolase (EC 3.1.1.45), encoded by dpg:DESPIGER_0862 or llu:AKJ09_01258 or agv:OJF2_09850 or thc:TCCBUS3UF1_17280 or mzi:HWN40_06365.
- 4-Fluoromuconolactone + H2O <=> 2 H+ + F- + Maleylacetate in the cytosol. 4-fluoromuconolactone lactonohydrolase (EC 3.1.1.45), encoded by dpg:DESPIGER_0862 or llu:AKJ09_01258 or agv:OJF2_09850 or thc:TCCBUS3UF1_17280 or mzi:HWN40_06365.
- 4-Fluoromuconolactone => 3-Fluoro-cis,cis-muconate + H+ in the cytosol. 4-fluoromuconolactone lyase (decyclizing) (EC 5.5.1.1), encoded by rop:ROP_20860.

Genes: dpg:DESPIGER_0862, llu:AKJ09_01258, agv:OJF2_09850, thc:TCCBUS3UF1_17280, mzi:HWN40_06365, rop:ROP_20860